Pyrimidine salvage in Paenalcaligenes hominis microbial

Genome GCF_002005365.1 (Betaproteobacteria); 3 of 11 orthologous groups present.

- SsnA, Cytosine deaminase (COG0402; EC 3.5.4.1): PAEH1_RS09050 (WP_077734252.1, 465 aa)
  cytosine + H2O + H(+) = uracil + NH4(+)
- NrdB, Ribonucleotide reductase beta subunit (COG0208; EC 1.17.4.1): PAEH1_RS00950 (WP_077733004.1, 337 aa)
  a 2'-deoxyribonucleoside 5'-diphosphate + [thioredoxin]-disulfide + H2O = a ribonucleoside 5'-diphosphate + [thioredoxin]-dithiol
- NrdA, Ribonucleotide reductase alpha subunit (COG0209; EC 1.17.4.1): PAEH1_RS00945 (WP_077733003.1, 575 aa)
  a 2'-deoxyribonucleoside 5'-diphosphate + [thioredoxin]-disulfide + H2O = a ribonucleoside 5'-diphosphate + [thioredoxin]-dithiol
Not found in this genome: Cdd (COG0295), Upp (COG0035), PyrR (COG2065), Udk (COG0572), DeoA (COG0213), Tdk (COG1435), Udp (COG2820), URH1 (COG1957)
